# Ubiquitin mediated proteolysis - Sphaerodactylus townsendi (Townsend's least gecko)
KEGG pathway stow04120
Organism: Sphaerodactylus townsendi (Townsend's least gecko) (Eukaryotes > Animals > Reptiles > Squamata)
The steps and any description are KEGG's general ones. This genome's genes are matched to them by orthology.
Class: Genetic Information Processing > Folding, sorting and degradation

[Genes]
- CDC34 (125433636): LOW QUALITY PROTEIN: ubiquitin-conjugating enzyme E2 R1 [K02207; EC 2.3.2.23]
- UBE2R2 (125436876): ubiquitin-conjugating enzyme E2 R2 [K02207; EC 2.3.2.23]
- UBA52 (125433192): ubiquitin-60S ribosomal protein L40 [K02927]
- RPS27A (125445460): ubiquitin-40S ribosomal protein S27a [K02977]
- SKP1 (125428417): S-phase kinase-associated protein 1 [K03094]
- 125434925: TNF receptor-associated factor 6-like [K03175; EC 2.3.2.27]
- UBA1 (125428440): ubiquitin-like modifier-activating enzyme 1 [K03178; EC 6.2.1.45]
- UBA7 (125428444): ubiquitin-like modifier-activating enzyme 7 [K03178; EC 6.2.1.45]
- CUL1 (125440583): cullin-1 [K03347]
- ANAPC1 (125424775): anaphase-promoting complex subunit 1 isoform X1 [K03348]
- ANAPC2 (125441489): anaphase-promoting complex subunit 2 [K03349]
- CDC27 (125444869): cell division cycle protein 27 homolog isoform X1 [K03350]
- ANAPC4 (125439955): anaphase-promoting complex subunit 4 [K03351]
- ANAPC5 (125442501): LOW QUALITY PROTEIN: anaphase-promoting complex subunit 5 [K03352]
- CDC16 (125430580): cell division cycle protein 16 homolog [K03353]
- ANAPC7 (125442500): LOW QUALITY PROTEIN: anaphase-promoting complex subunit 7 [K03354]
- CDC23 (125429428): LOW QUALITY PROTEIN: cell division cycle protein 23 homolog [K03355]
- ANAPC10 (125439750): anaphase-promoting complex subunit 10 [K03357]
- ANAPC11 (125428274): anaphase-promoting complex subunit 11 [K03358]
- CDC26 (125441726): anaphase-promoting complex subunit CDC26 [K03359]
- FBXW11 (125434532): F-box\/WD repeat-containing protein 11 isoform X1 [K03362]
- BTRC (125437611): F-box\/WD repeat-containing protein 1A isoform X1 [K03362]
- CDC20 (125433989): cell division cycle protein 20 homolog isoform X1 [K03363]
- RBX1 (125435698): E3 ubiquitin-protein ligase RBX1 [K03868; EC 2.3.2.32]
- CUL3 (125437736): cullin-3 [K03869]
- CUL2 (125440972): cullin-2 [K03870]
- VHL (125429934): von Hippel-Lindau disease tumor suppressor [K03871]
- ELOC (125438957): elongin-C [K03872]
- ELOB (125444891): elongin-B [K03873]
- SKP2 (125436100): S-phase kinase-associated protein 2 [K03875]
- MAP3K1 (125436396): mitogen-activated protein kinase kinase kinase 1 [K04416; EC 2.7.11.25]
- SIAH1 (125443367): E3 ubiquitin-protein ligase SIAH1 isoform X1 [K04506; EC 2.3.2.27]
- UBE2L3 (125442704): ubiquitin-conjugating enzyme E2 L3 [K04552; EC 2.3.2.23]
- UBE2J2 (125445954): ubiquitin-conjugating enzyme E2 J2 [K04554; EC 2.3.2.23]
- UBE2G2 (125437630): ubiquitin-conjugating enzyme E2 G2 [K04555; EC 2.3.2.23]
- PRKN (125428076): E3 ubiquitin-protein ligase parkin isoform X1 [K04556; EC 2.3.2.31]
- UBE2K (125439808): ubiquitin-conjugating enzyme E2 K [K04649; EC 2.3.2.23]
- SMURF2 (125428486): E3 ubiquitin-protein ligase SMURF2 [K04678; EC 2.3.2.26]
- SMURF1 (125431120): LOW QUALITY PROTEIN: E3 ubiquitin-protein ligase SMURF1 [K04678; EC 2.3.2.26]
- SOCS1 (125430499): suppressor of cytokine signaling 1 [K04694]
- SOCS3 (125430269): suppressor of cytokine signaling 3 [K04696]
- 125445263: suppressor of cytokine signaling 3-like [K04696]
- CBL (125441931): E3 ubiquitin-protein ligase CBL isoform X1 [K04707; EC 2.3.2.27]
- XIAP (125442974): E3 ubiquitin-protein ligase XIAP [K04725; EC 2.3.2.27]
- WWP2 (125443308): NEDD4-like E3 ubiquitin-protein ligase WWP2 [K05630; EC 2.3.2.26]
- ITCH (125433778): E3 ubiquitin-protein ligase Itchy homolog [K05632; EC 2.3.2.26]
- WWP1 (125438808): NEDD4-like E3 ubiquitin-protein ligase WWP1 isoform X1 [K05633; EC 2.3.2.26]
- MDM2 (125434825): E3 ubiquitin-protein ligase Mdm2 isoform X1 [K06643; EC 2.3.2.27]
- UBE2C (125433866): ubiquitin-conjugating enzyme E2 C [K06688; EC 2.3.2.23]
- UBE2D1 (125437723): ubiquitin-conjugating enzyme E2 D1 [K06689; EC 2.3.2.23]
- UBE2D3 (125439836): ubiquitin-conjugating enzyme E2 D3 isoform X1 [K06689; EC 2.3.2.23]
- UBE2D2 (125443495): ubiquitin-conjugating enzyme E2 D2 isoform X1 [K06689; EC 2.3.2.23]
- RHOBTB1 (125437803): rho-related BTB domain-containing protein 1 [K07868]
- 125439872: rho-related BTB domain-containing protein 2-like [K07868]
- RHOBTB2 (125441993): rho-related BTB domain-containing protein 2 isoform X1 [K07868]
- MID1 (125431334): E3 ubiquitin-protein ligase Midline-1 [K08285; EC 2.3.2.27]
- 125425435: LOW QUALITY PROTEIN: polyubiquitin-C-like [K08770]
- UBB (125445719): LOW QUALITY PROTEIN: polyubiquitin-B [K08770]
- STUB1 (125431849): E3 ubiquitin-protein ligase CHIP [K09561; EC 2.3.2.27]
- 125424529: LOW QUALITY PROTEIN: protein PML-like [K10054; EC 2.3.2.-]
- PML (125446179): protein PML [K10054; EC 2.3.2.-]
- FBXO2 (125445799): F-box only protein 2 [K10099]
- DDB2 (125425961): DNA damage-binding protein 2 [K10140]
- COP1 (125433120): E3 ubiquitin-protein ligase COP1 isoform X1 [K10143; EC 2.3.2.27]
- RCHY1 (125441082): RING finger and CHY zinc finger domain-containing protein 1 isoform X1 [K10144; EC 2.3.2.27]
- 125430939: F-box\/WD repeat-containing protein 7-like [K10260]
- FBXW7 (125439821): F-box\/WD repeat-containing protein 7 isoform X1 [K10260]
- FBXW8 (125442738): F-box\/WD repeat-containing protein 8 [K10264]
- FBXO4 (125436617): F-box only protein 4 [K10291]
- 125441875: kelch-like protein 13 [K10447]
- KLHL13 (125442781): kelch-like protein 13 isoform X1 [K10447]
- KEAP1 (125429108): kelch-like ECH-associated protein 1 [K10456]
- ERCC8 (125436967): DNA excision repair protein ERCC-8 [K10570]
- DET1 (125424723): DET1 homolog [K10571]
- 125439022: ubiquitin-conjugating enzyme E2 A-like [K10573; EC 2.3.2.23]
- UBE2A (125442615): ubiquitin-conjugating enzyme E2 A [K10573; EC 2.3.2.23]
- UBE2B (125428418): ubiquitin-conjugating enzyme E2 B isoform X1 [K10574; EC 2.3.2.23]
- 125440922: ubiquitin-conjugating enzyme E2 B [K10574; EC 2.3.2.23]
- UBE2G1 (125445770): ubiquitin-conjugating enzyme E2 G1 isoform X1 [K10575; EC 2.3.2.23]
- UBE2H (125434520): ubiquitin-conjugating enzyme E2 H [K10576; EC 2.3.2.23]
- UBE2I (125431962): SUMO-conjugating enzyme UBC9 [K10577]
- 125442373: SUMO-conjugating enzyme UBC9-like [K10577]
- UBE2J1 (125431573): ubiquitin-conjugating enzyme E2 J1 [K10578; EC 2.3.2.23]
- UBE2M (125444638): NEDD8-conjugating enzyme Ubc12 [K10579; EC 2.3.2.34]
- UBE2N (125434766): ubiquitin-conjugating enzyme E2 N isoform X1 [K10580; EC 2.3.2.23]
- UBE2O (125428194): (E3-independent) E2 ubiquitin-conjugating enzyme isoform X1 [K10581; EC 2.3.2.24]
- UBE2Q2 (125424569): ubiquitin-conjugating enzyme E2 Q2 isoform X1 [K10582; EC 2.3.2.23]
- UBE2Q1 (125440706): ubiquitin-conjugating enzyme E2 Q1 [K10582; EC 2.3.2.23]
- UBE2QL1 (125443360): ubiquitin-conjugating enzyme E2Q-like protein 1 [K10582; EC 2.3.2.23]
- UBE2S (125445253): ubiquitin-conjugating enzyme E2 S [K10583; EC 2.3.2.23]
- UBE2U (125432420): ubiquitin-conjugating enzyme E2 U isoform X1 [K10584; EC 2.3.2.23]
- UBE2Z (125444720): ubiquitin-conjugating enzyme E2 Z [K10585; EC 2.3.2.23]
- BIRC6 (125426058): baculoviral IAP repeat-containing protein 6 isoform X1 [K10586; EC 2.3.2.23]
- UBE3A (125430700): ubiquitin-protein ligase E3A isoform X1 [K10587; EC 2.3.2.26]
- UBE3B (125442695): ubiquitin-protein ligase E3B [K10588; EC 2.3.2.26]
- UBE3C (125441028): ubiquitin-protein ligase E3C [K10589; EC 2.3.2.26]
- TRIP12 (125438225): E3 ubiquitin-protein ligase TRIP12 isoform X1 [K10590; EC 2.3.2.26]
- NEDD4 (125424697): E3 ubiquitin-protein ligase NEDD4 [K10591; EC 2.3.2.26]
- HUWE1 (125428042): E3 ubiquitin-protein ligase HUWE1 [K10592; EC 2.3.2.26]
- UBR5 (125438827): E3 ubiquitin-protein ligase UBR5 isoform X1 [K10593; EC 2.3.2.26]
- HERC1 (125446156): probable E3 ubiquitin-protein ligase HERC1 [K10594; EC 2.3.2.26]
- HERC2 (125430540): E3 ubiquitin-protein ligase HERC2 isoform X1 [K10595; EC 2.3.2.26]
- UBE4A (125442026): ubiquitin conjugation factor E4 A isoform X1 [K10596; EC 2.3.2.27]
- UBE4B (125445730): ubiquitin conjugation factor E4 B isoform X1 [K10597; EC 2.3.2.27]
- PPIL2 (125442767): RING-type E3 ubiquitin-protein ligase PPIL2 [K10598; EC 5.2.1.8]
- PRPF19 (125426687): pre-mRNA-processing factor 19 [K10599; EC 2.3.2.27]
- UBOX5 (125440216): LOW QUALITY PROTEIN: RING finger protein 37 [K10600; EC 2.3.2.27]
- SYVN1 (125443261): E3 ubiquitin-protein ligase synoviolin isoform X1 [K10601; EC 2.3.2.27]
- NHLRC1 (125439350): E3 ubiquitin-protein ligase NHLRC1 [K10602; EC 2.3.2.27]
- 125438466: autoimmune regulator-like [K10603]
- MGRN1 (125431475): E3 ubiquitin-protein ligase MGRN1 isoform X1 [K10604; EC 2.3.2.27]
- BRCA1 (125444850): breast cancer type 1 susceptibility protein [K10605; EC 2.3.2.27]
- FANCL (125445142): E3 ubiquitin-protein ligase FANCL isoform X1 [K10606; EC 2.3.2.27]
- TRIM32 (125442212): E3 ubiquitin-protein ligase TRIM32 isoform X1 [K10607; EC 2.3.2.27]
- TRIM37 (125445814): E3 ubiquitin-protein ligase TRIM37 isoform X1 [K10608; EC 2.3.2.27]
- CUL4A (125431345): cullin-4A [K10609]
- DDB1 (125426789): DNA damage-binding protein 1 [K10610]
- RNF7 (125438271): RING-box protein 2 [K10611]
- CUL5 (125431068): cullin-5 [K10612]
- HERC3 (125440276): probable E3 ubiquitin-protein ligase HERC3 isoform X1 [K10614; EC 2.3.2.26]
- HERC4 (125438197): probable E3 ubiquitin-protein ligase HERC4 isoform X1 [K10615; EC 2.3.2.26]
- SAE1 (125430719): SUMO-activating enzyme subunit 1 isoform X1 [K10684; EC 6.2.1.45]
- UBA2 (125443670): SUMO-activating enzyme subunit 2 [K10685; EC 6.2.1.45]
- UBA3 (125429390): NEDD8-activating enzyme E1 catalytic subunit isoform X1 [K10686; EC 6.2.1.64]
- UBE2F (125427321): NEDD8-conjugating enzyme UBE2F isoform X1 [K10687; EC 2.3.2.34]
- UBE2W (125439186): ubiquitin-conjugating enzyme E2 W isoform X1 [K10688; EC 2.3.2.23, 2.3.2.25]
- UBA6 (125441250): ubiquitin-like modifier-activating enzyme 6 isoform X1 [K10699; EC 6.2.1.45]
- ANAPC13 (125437610): anaphase-promoting complex subunit 13 [K12456]
- NEDD4L (125436500): E3 ubiquitin-protein ligase NEDD4-like isoform X1 [K13305; EC 2.3.2.26]
- BIRC2 (125430428): baculoviral IAP repeat-containing protein 2 [K16060]
- BIRC7 (125425500): baculoviral IAP repeat-containing protein 7 isoform X1 [K16061]
- PIAS2 (125436370): E3 SUMO-protein ligase PIAS2 isoform X1 [K16063; EC 2.3.2.-]
- PIAS3 (125442407): E3 SUMO-protein ligase PIAS3 isoform X1 [K16064; EC 2.3.2.-]
- PIAS4 (125433000): E3 SUMO-protein ligase PIAS4 isoform X1 [K16065; EC 2.3.2.27]
- UBE2E3 (125425903): ubiquitin-conjugating enzyme E2 E3 isoform X1 [K20217; EC 2.3.2.23]
- 125440940: ubiquitin-conjugating enzyme E2 E2 [K20217; EC 2.3.2.23]
- 125441150: ubiquitin-conjugating enzyme E2 E1 [K20217; EC 2.3.2.23]
- CBLB (125431059): E3 ubiquitin-protein ligase CBL-B isoform X1 [K22517; EC 2.3.2.27]
- CBLC (125435516): E3 ubiquitin-protein ligase CBL-C [K22517; EC 2.3.2.27]
- 125444894: LOW QUALITY PROTEIN: E3 ubiquitin-protein ligase CBL-B-like [K22517; EC 2.3.2.27]
- 125425536: anaphase-promoting complex subunit 15-like isoform X1 [K25228]
- ANAPC15 (125431883): anaphase-promoting complex subunit 15 [K25228]
- ANAPC16 (125437397): anaphase-promoting complex subunit 16 [K25229]
